Organism: Mastigocoleus testarum BC008. Proteins placed by automatic annotation (unreviewed entries).

Member: beta-ketoacyl-[acyl-carrier-protein] synthase III (EC 2.3.1.180); branched-chain beta-ketoacyl-[acyl-carrier-protein] synthase (EC 2.3.1.300). Genes: fabH (BC008_39820, A0A0V7ZJ87)
  malonyl-[ACP] + acetyl-CoA + H(+) = 3-oxobutanoyl-[ACP] + CO2 + CoA [RHEA:12080]
  2-methylpropanoyl-CoA + malonyl-[ACP] + H(+) = 4-methyl-3-oxopentanoyl-[ACP] + CO2 + CoA [RHEA:42268]
  3-methylbutanoyl-CoA + malonyl-[ACP] + H(+) = 5-methyl-3-oxohexanoyl-[ACP] + CO2 + CoA [RHEA:42272]
  (2S)-2-methylbutanoyl-CoA + malonyl-[ACP] + H(+) = (4S)-4-methyl-3-oxohexanoyl-[ACP] + CO2 + CoA [RHEA:42276]
Member: 3-oxoacyl-[acyl-carrier-protein] reductase (EC 1.1.1.100). Genes: BC008_13410 (A0A0V7ZG77)
  a (3R)-hydroxyacyl-[ACP] + NADP(+) = a 3-oxoacyl-[ACP] + NADPH + H(+) [RHEA:17397]
Member: beta-ketoacyl-[acyl-carrier-protein] synthase I (EC 2.3.1.41); beta-ketoacyl-[acyl-carrier-protein] synthase II (EC 2.3.1.179). Genes: BC008_27380 (A0A0V7ZRT9)
  a fatty acyl-[ACP] + malonyl-[ACP] + H(+) = a 3-oxoacyl-[ACP] + holo-[ACP] + CO2 [RHEA:22836]
  (9Z)-hexadecenoyl-[ACP] + malonyl-[ACP] + H(+) = 3-oxo-(11Z)-octadecenoyl-[ACP] + holo-[ACP] + CO2 [RHEA:55040]
Other members. Genes: acpP (BC008_27385, A0A0V7ZRV6), BC008_31060 (A0A0V7ZSJ2), acpP (BC008_45115, A0A0V8A0V5)

Pathway: fatty acid biosynthesis (lipid metabolism) in Mastigocoleus testarum BC008.
